Urea cycle in Rhodobacter xanthinilyticus

Class: Nitrogen metabolism. Proteins placed by automatic annotation (unreviewed entries).

Sub-pathway: L-ornithine and urea from L-arginine
Step 1 of 1: arginase (EC 3.5.3.1). Genes: LPB142_07460 (A0A1D9MBL5)
  L-arginine + H2O = urea + L-ornithine [RHEA:20569]
